Path2Models BMID000000140230: Carotenoid biosynthesis
Organism: Candida dubliniensis (strain CD36 / ATCC MYA-646 / CBS 7987 / NCPF 3949 / NRRL Y-17841)
1 reaction and 1 gene.
The model assigns no subsystems; reactions are grouped by the KEGG pathway of their KEGG reaction, so a group may be only a fragment of its pathway. Arrows are two-way because the pipeline did not curate directions.

reaction | equation | compartment | EC | gene rule | PMID
farnesyl-diphosphate:farnesyl-diphosphate farnesyltransferase | 2 Farnesyl diphosphate <=> diphosphate(3-) + presqualene diphosphate | intracellular | 2.5.1.-, 2.5.1.103, 2.5.1.21, 2.5.1.96 | ERG9 [CD36_22740] | -